Organism: Truepera radiovictrix DSM 17093. Proteins placed by automatic annotation (unreviewed entries).

Sub-pathway: 7,8-dihydroneopterin triphosphate from GTP
Step 1 of 1: GTP cyclohydrolase I (EC 3.5.4.16). Genes: folE (Trad_0350, D7CRJ9)
  GTP + H2O = 7,8-dihydroneopterin 3'-triphosphate + formate + H(+) [RHEA:17473]

Pathway: 7,8-dihydroneopterin triphosphate biosynthesis (cofactor biosynthesis) in Truepera radiovictrix DSM 17093.
